UMP biosynthesis via salvage pathway in Savagea serpentis

Class: Pyrimidine metabolism. Proteins placed by automatic annotation (unreviewed entries).

Sub-pathway: UMP from uracil
Step 1 of 1: uracil phosphoribosyltransferase (EC 2.4.2.9). Genes: upp (IRY55_06860, A0A8J7KC51)
  UMP + diphosphate = 5-phospho-alpha-D-ribose 1-diphosphate + uracil [RHEA:13017]

Sub-pathway: UMP from uridine
Step 1 of 1: uridine/cytidine kinase (EC 2.7.1.48). Genes: udk (IRY55_02075, A0A8J7GAZ7)
  cytidine + ATP = CMP + ADP + H(+) [RHEA:24674]
  uridine + ATP = UMP + ADP + H(+) [RHEA:16825]
